Exchange/demand reaction in Rhodococcus erythropolis BG43
Subsystem of AGORA2 Rhodococcus erythropolis BG43, a genome-scale metabolic model of Rhodococcus erythropolis BG43, version 2.01. It holds 147 reactions and 110 genes.

1. Demand for ATP, Cytosolic (DM_atp_c_)
   ATP + Water → ADP + proton + hydrogenphosphate  (cytosol)
   MetaNetX MNXR892

2. DNA replication (dreplication)
   → DNA replication  (cytosol)
   Genes: Rhodococcus_erythropolis_BG43__.RAST.CDS.1 and unknown gene and Rhodococcus_erythropolis_BG43__.RAST.CDS.538 and Rhodococcus_erythropolis_BG43__.RAST.CDS.3607 and Rhodococcus_erythropolis_BG43__.RAST.CDS.10 and Rhodococcus_erythropolis_BG43__.RAST.CDS.2 and Rhodococcus_erythropolis_BG43__.RAST.CDS.3363 and unknown genes and Rhodococcus_erythropolis_BG43__.RAST.CDS.2396 and Rhodococcus_erythropolis_BG43__.RAST.CDS.3130 and Rhodococcus_erythropolis_BG43__.RAST.CDS.2878 and Rhodococcus_erythropolis_BG43__.RAST.CDS.9 and Rhodococcus_erythropolis_BG43__.RAST.CDS.537 and Rhodococcus_erythropolis_BG43__.RAST.CDS.4916 and Rhodococcus_erythropolis_BG43__.RAST.CDS.3131 and Rhodococcus_erythropolis_BG43__.RAST.CDS.3537 and Rhodococcus_erythropolis_BG43__.RAST.CDS.4299 and Rhodococcus_erythropolis_BG43__.RAST.CDS.2339 and Rhodococcus_erythropolis_BG43__.RAST.CDS.408 and (Rhodococcus_erythropolis_BG43__.RAST.CDS.3679 or Rhodococcus_erythropolis_BG43__.RAST.CDS.5822)

3. Protein biosynthesis (pbiosynthesis)
   → Protein biosynthesis  (cytosol)
   Genes: Rhodococcus_erythropolis_BG43__.RAST.CDS.1748 and Rhodococcus_erythropolis_BG43__.RAST.CDS.2882 and Rhodococcus_erythropolis_BG43__.RAST.CDS.1895 and Rhodococcus_erythropolis_BG43__.RAST.CDS.200 and unknown gene and Rhodococcus_erythropolis_BG43__.RAST.CDS.1904 and Rhodococcus_erythropolis_BG43__.RAST.CDS.1898 and unknown gene and Rhodococcus_erythropolis_BG43__.RAST.CDS.2537 and Rhodococcus_erythropolis_BG43__.RAST.CDS.3144 and Rhodococcus_erythropolis_BG43__.RAST.CDS.1886 and Rhodococcus_erythropolis_BG43__.RAST.CDS.2434 and Rhodococcus_erythropolis_BG43__.RAST.CDS.2416 and Rhodococcus_erythropolis_BG43__.RAST.CDS.3165 and Rhodococcus_erythropolis_BG43__.RAST.CDS.2342 and (Rhodococcus_erythropolis_BG43__.RAST.CDS.4269 or Rhodococcus_erythropolis_BG43__.RAST.CDS.2382) and Rhodococcus_erythropolis_BG43__.RAST.CDS.1918 and Rhodococcus_erythropolis_BG43__.RAST.CDS.1899 and (Rhodococcus_erythropolis_BG43__.RAST.CDS.4271 or Rhodococcus_erythropolis_BG43__.RAST.CDS.1901) and (Rhodococcus_erythropolis_BG43__.RAST.CDS.1742 or Rhodococcus_erythropolis_BG43__.RAST.CDS.4270) and Rhodococcus_erythropolis_BG43__.RAST.CDS.3606 and (Rhodococcus_erythropolis_BG43__.RAST.CDS.2765 or Rhodococcus_erythropolis_BG43__.RAST.CDS.798) and Rhodococcus_erythropolis_BG43__.RAST.CDS.1913 and Rhodococcus_erythropolis_BG43__.RAST.CDS.2844 and Rhodococcus_erythropolis_BG43__.RAST.CDS.1890 and (Rhodococcus_erythropolis_BG43__.RAST.CDS.2390 or Rhodococcus_erythropolis_BG43__.RAST.CDS.4266) and Rhodococcus_erythropolis_BG43__.RAST.CDS.1906 and Rhodococcus_erythropolis_BG43__.RAST.CDS.3767 and Rhodococcus_erythropolis_BG43__.RAST.CDS.1751 and Rhodococcus_erythropolis_BG43__.RAST.CDS.1914 and Rhodococcus_erythropolis_BG43__.RAST.CDS.3164 and Rhodococcus_erythropolis_BG43__.RAST.CDS.1889 and Rhodococcus_erythropolis_BG43__.RAST.CDS.1887 and Rhodococcus_erythropolis_BG43__.RAST.CDS.3374 and Rhodococcus_erythropolis_BG43__.RAST.CDS.1894 and Rhodococcus_erythropolis_BG43__.RAST.CDS.1905 and Rhodococcus_erythropolis_BG43__.RAST.CDS.2798 and Rhodococcus_erythropolis_BG43__.RAST.CDS.1791 and Rhodococcus_erythropolis_BG43__.RAST.CDS.2349 and Rhodococcus_erythropolis_BG43__.RAST.CDS.1907 and Rhodococcus_erythropolis_BG43__.RAST.CDS.3633 and Rhodococcus_erythropolis_BG43__.RAST.CDS.6008 and Rhodococcus_erythropolis_BG43__.RAST.CDS.1931 and Rhodococcus_erythropolis_BG43__.RAST.CDS.1892 and Rhodococcus_erythropolis_BG43__.RAST.CDS.722 and Rhodococcus_erythropolis_BG43__.RAST.CDS.1792 and (Rhodococcus_erythropolis_BG43__.RAST.CDS.5821 or Rhodococcus_erythropolis_BG43__.RAST.CDS.4272) and Rhodococcus_erythropolis_BG43__.RAST.CDS.5823 and Rhodococcus_erythropolis_BG43__.RAST.CDS.649 and Rhodococcus_erythropolis_BG43__.RAST.CDS.1893 and Rhodococcus_erythropolis_BG43__.RAST.CDS.2403 and Rhodococcus_erythropolis_BG43__.RAST.CDS.1896 and Rhodococcus_erythropolis_BG43__.RAST.CDS.3638 and Rhodococcus_erythropolis_BG43__.RAST.CDS.1888 and Rhodococcus_erythropolis_BG43__.RAST.CDS.1908 and Rhodococcus_erythropolis_BG43__.RAST.CDS.1903 and Rhodococcus_erythropolis_BG43__.RAST.CDS.1932 and Rhodococcus_erythropolis_BG43__.RAST.CDS.672 and Rhodococcus_erythropolis_BG43__.RAST.CDS.4233 and unknown gene and Rhodococcus_erythropolis_BG43__.RAST.CDS.2043 and unknown gene and (Rhodococcus_erythropolis_BG43__.RAST.CDS.3761 or Rhodococcus_erythropolis_BG43__.RAST.CDS.4267) and Rhodococcus_erythropolis_BG43__.RAST.CDS.1750 and unknown gene and Rhodococcus_erythropolis_BG43__.RAST.CDS.1915 and Rhodococcus_erythropolis_BG43__.RAST.CDS.3167 and Rhodococcus_erythropolis_BG43__.RAST.CDS.5820 and Rhodococcus_erythropolis_BG43__.RAST.CDS.1900 and Rhodococcus_erythropolis_BG43__.RAST.CDS.3632 and Rhodococcus_erythropolis_BG43__.RAST.CDS.3168 and Rhodococcus_erythropolis_BG43__.RAST.CDS.1891 and Rhodococcus_erythropolis_BG43__.RAST.CDS.2364 and (Rhodococcus_erythropolis_BG43__.RAST.CDS.3710 or Rhodococcus_erythropolis_BG43__.RAST.CDS.2343) and Rhodococcus_erythropolis_BG43__.RAST.CDS.1916 and Rhodococcus_erythropolis_BG43__.RAST.CDS.5972 and Rhodococcus_erythropolis_BG43__.RAST.CDS.2850

4. RNA transcription (rtranscription)
   → RNA transcription  (cytosol)
   Genes: unknown gene and (Rhodococcus_erythropolis_BG43__.RAST.CDS.2406 or Rhodococcus_erythropolis_BG43__.RAST.CDS.619) and Rhodococcus_erythropolis_BG43__.RAST.CDS.1764 and Rhodococcus_erythropolis_BG43__.RAST.CDS.2391 and unknown genes and Rhodococcus_erythropolis_BG43__.RAST.CDS.1917 and Rhodococcus_erythropolis_BG43__.RAST.CDS.6007 and Rhodococcus_erythropolis_BG43__.RAST.CDS.5985 and unknown gene and Rhodococcus_erythropolis_BG43__.RAST.CDS.1763 and Rhodococcus_erythropolis_BG43__.RAST.CDS.2523 and (Rhodococcus_erythropolis_BG43__.RAST.CDS.2716 or Rhodococcus_erythropolis_BG43__.RAST.CDS.6120)

Boundary reactions, cytosol, leaves the system: 2-(Hydroxymethyl)phenol; 4-Hydroxy-benzyl alcohol; 5-deoxyribose; Biotin; teichuronic acid (GlcA + GalNac, 45 repeating unit).

Boundary reactions, extracellular space, both ways: meso-2,6-Diaminoheptanedioate; 2-Hydroxyphenylacetate; (3,4-dihydroxyphenyl)acetate; 3-Hydroxyphenylacetate; 4-Aminobutanoate; L-cysteate(1-); Acetate; Acetaldehyde; N-acetyl-D-glucosamine; Adenosylcobalamin; 2-Oxoglutarate; D-alanine; L-alanyl-L-aspartate; L-alanyl-L-glutamine; L-alanyl-L-glutamate; L-alanylglycine; L-alanyl-L-histidine; L-alanyl-L-leucine; L-alanyl-L-threonine; Allantoin; Arbutin; L-asparagine; arsenite; arsenate; Biotin; butanesulfonate; benzoate; Benzamide; calcium(2+); Cob(I)alamin; Cob(II)alamin; Cadmium; L-cysteinylglycine; Choline; Citrate; Chloride; Carbon dioxide; Co2+; cytosine; Cu2+; 2-deoxy-D-ribose; Ethanolamine; ethanesulfonate; Ethanol; Fe2+; Fe3+; D-Fructose; Fumarate; D-Galactonate; galactitol; D-Glucosamine; glycolaldehyde; D-glucose; D-gluconate; L-glutamine; L-glutamate; Glycine; Glycyl-L-asparagine; Glycyl-L-aspartate; glycine betaine; Glycerol; Glycerol 3-phosphate; Gly-Cys; Glycyl-L-glutamine; Glycyl-L-glutamate; Glycylleucine; Glycyl-L-methionine; Glycylphenylalanine; Glycylproline; Glycyl-L-tyrosine; proton; Water; hexanesulfonate; Hg2+; Hypoxanthine; L-isoleucine; Chicory inulin; Isethionic acid; potassium; L-lactate; L-leucine; L-lysine; L-malate; Maltose; Maltohexaose; maltotriose; D-Mannose; D-Methionine; L-methionine; L-methionyl-L-alanine; L-methionine-R-sulfoxide; L-Methionine Sulfoxide; magnesium; Mn2+; D-Mannitol; 3-(n-Morpholino)Propanesulfonic Acid; methanesulfonate; Sodium; Ammonium; nickel; Nitrite; Nitrate; O2; octadecanoate (n-C18:0); oxalate(2-); phenylacetate; Lead; L-phenylalanine; Protoheme; hydrogenphosphate; Propionate; Diphosphate; L-proline; Pyruvate; D-ribose; Riboflavin; Salicin; D-glucitol; D-serine; L-serine; sulfate; Spermidine; Succinate; Sucrose; sulfoacetate; Taurine; Thiamin; Trehalose; L-tryptophan; thiosulfate(2-); L-tyrosine; uracil; Urea; L-valine; Xanthine; Zinc.

Boundary reactions, cytosol, both ways: Produced biomass; Peptidoglycan polymer (n-1 subunits).